DTDP-L-rhamnose biosynthesis in Mycobacterium vicinigordonae

Class: Carbohydrate biosynthesis. Proteins placed by automatic annotation (unreviewed entries).

Member: dTDP-4-dehydrorhamnose 3,5-epimerase (EC 5.1.3.13). Genes: rfbC (H0P51_05390, A0A7D6HYE2), rfbC (H0P51_22960, A0A7D6I480)
  dTDP-4-dehydro-6-deoxy-alpha-D-glucose = dTDP-4-dehydro-beta-L-rhamnose [RHEA:16969]
Other members. Genes: rfbD (H0P51_06330, A0A7D6DZZ7)
